Organism: Pedobacter jejuensis. Proteins placed by automatic annotation (unreviewed entries).

Sub-pathway: L-homocysteine from S-adenosyl-L-homocysteine
Step 1 of 1: adenosylhomocysteinase (EC 3.13.2.1). Genes: ahcY (D7004_14595, A0A3N0BQW3)
  S-adenosyl-L-homocysteine + H2O = L-homocysteine + adenosine [RHEA:21708]

Pathway: L-homocysteine biosynthesis (amino-acid biosynthesis) in Pedobacter jejuensis.
